One subsystem of AGORA2 Enterococcus faecalis PC1 1, a genome-scale metabolic model of Enterococcus faecalis PC1 1, version 2.01: 6 reactions and 15 genes.

- S-Alkyl-L-cysteine S-oxide <-> 2-aminoacrylic acid + Alkyl sulfenate in the cytosol. S-Alkyl-L-cysteine S-oxide alkyl-sulfenate-lyase, encoded by CUI_RS06325 or WP_002372387.1 or CUI_RS11530.
- 2 Aryl thiol + Hydroperoxide <-> H2O + alcohol + Oxidized thiol-containing reductant (R-S-S-R) in the cytosol. thiol-containing-reductant:hydroperoxide oxidoreductase, encoded by WP_002385154.1 or WP_002356396.1.
- Acetoacetate + Coenzyme M + NADP+ <-> CO2 + NADPH + 2-(2-Oxopropylthio)ethanesulfonate in the cytosol. 2-mercaptoethanesulfonate,acetoacetate:NADP+ oxidoreductase, encoded by WP_002357780.1.
- H2O + S-Methyl-3-phospho-1-thio-D-glycerate <-> H+ + S-Methyl-1-thio-D-glycerate + phosphate in the cytosol. S-Methyl-3-phospho-1-thio-D-glycerate phosphohydrolase, encoded by CUI_RS06225.
- H+ + NADPH + Oxidized thioredoxin <-> NADP+ + Reduced thioredoxin in the cytosol. Thioredoxin reductase (EC 1.8.1.9), encoded by CUI_RS07130 or WP_002372321.1 or CUI_RS06310.
- 2 Reduced glutathione + thiosulfate(2-) <-> Oxidized glutathione + Hydrogen sulfide + Sulfite in the cytosol. Thiosulfate thiol sulfurtransferase, encoded by CUI_RS09700 or WP_002356958.1 or WP_002356959.1 or WP_002372178.1 or CUI_RS15015.

Genes: CUI_RS06325, WP_002372387.1, CUI_RS11530, WP_002385154.1, WP_002356396.1, WP_002357780.1, CUI_RS06225, CUI_RS07130, WP_002372321.1, CUI_RS06310, CUI_RS09700, WP_002356958.1, WP_002356959.1, WP_002372178.1, CUI_RS15015

Subsystem: Sulfur metabolism